Fatty Acid Metabolism in Caulobacter henricii CF287
Subsystem of EMBL GEMs Caulobacter henricii CF287, a genome-scale metabolic model of Caulobacter henricii CF287. It holds 5 reactions and 1 gene.
The model file names no subsystems; reactions are grouped by the subsystem or pathway that their identifiers have in BiGG, VMH, KEGG or MetaCyc, so a group may be only a fragment of its pathway.

reaction | equation | compartment | EC | gene rule | PMID
PLCD | H2O + Phosphatidyl 1D myo inositol → 1,2-Diacyl-sn-glycerol (dihexadecanoyl, n-C16:0) + H+ + 1D-myo-Inositol 1-phosphate | cytosol | - | WP_081942545.1 | -
PLIPA1E160 | H2O + Phosphatidylethanolamine (dihexadecanoyl, n-C16:0) → 2-Acyl-sn-glycero-3-phosphoethanolamine (n-C16:0) + H+ + Hexadecanoate (n-C16:0) | cytosol | 3.1.1.32 | - | -
PLIPA1E180 | H2O + Phosphatidylethanolamine (dioctadecanoyl, n-C18:0) → 2-Acyl-sn-glycero-3-phosphoethanolamine (n-C18:0) + H+ + Octadecanoate (n-C18:0) | cytosol | 3.1.1.32 | - | -
Fatty acid oxidation (octadecanoate) | ATP + 9 CoA + 8 FAD + 8 H2O + 8 NAD+ + Octadecanoate (n-C18:0) → 9 Acetyl-CoA + AMP + 8 FADH2 + 8 H+ + 8 NADH + Diphosphate | cytosol | - | - | -
FAS200 | 3 H+ + Malonyl-CoA + 2 NADPH + Octadecanoate (n-C18:0) → CO2 + CoA + H2O + 2 NADP+ + Arachidic acid | cytosol | - | - | -